L-arginine biosynthesis in Halapricum salinum

Class: Amino-acid biosynthesis. Proteins placed by automatic annotation (unreviewed entries).

Sub-pathway: carbamoyl phosphate from bicarbonate
Step 1 of 1: carbamoyl-phosphate synthase (glutamine-hydrolyzing) (EC 6.3.5.5). Genes: carA (DV733_10135, A0A4D6HFN3)
  hydrogencarbonate + L-glutamine + 2 ATP + H2O = carbamoyl phosphate + L-glutamate + 2 ADP + phosphate + 2 H(+) [RHEA:18633]
  L-glutamine + H2O = L-glutamate + NH4(+) [RHEA:15889]
Step 1 of 1: carbamoyl-phosphate synthase (glutamine-hydrolyzing) (EC 6.3.5.5); carbamoyl-phosphate synthase (ammonia) (EC 6.3.4.16). Genes: carB (DV733_10015, A0A4D6HEG6)
  hydrogencarbonate + L-glutamine + 2 ATP + H2O = carbamoyl phosphate + L-glutamate + 2 ADP + phosphate + 2 H(+) [RHEA:18633]
  hydrogencarbonate + NH4(+) + 2 ATP = carbamoyl phosphate + 2 ADP + phosphate + 2 H(+) [RHEA:18029]

Sub-pathway: L-arginine from L-ornithine and carbamoyl phosphate
Step 2 of 3: argininosuccinate synthase (EC 6.3.4.5). Genes: argG (DV733_03410, A0A4D6HBB3)
  L-citrulline + L-aspartate + ATP = 2-(N(omega)-L-arginino)succinate + AMP + diphosphate + H(+) [RHEA:10932]
Step 3 of 3: argininosuccinate lyase (EC 4.3.2.1). Genes: argH (DV733_03405, A0A4D6HA03)
  2-(N(omega)-L-arginino)succinate = fumarate + L-arginine [RHEA:24020]

Not placed at a step:
Member: [amino-group carrier protein]-L-2-aminoadipate 6-kinase (EC 2.7.2.17); [amino-group carrier protein]-L-glutamate 6-kinase (EC 2.7.2.19). Genes: lysZ (DV733_03385, A0A4D6HC91)
  [amino-group carrier protein]-C-terminal-N-(1,4-dicarboxybutan-1-yl)-L-glutamine + ATP = [amino-group carrier protein]-C-terminal-N-(1-carboxy-5-phosphooxy-5-oxopentan-1-yl)-L-glutamine + ADP [RHEA:41944]
  [amino-group carrier protein]-C-terminal-gamma-(L-glutamyl)-L-glutamate + ATP = [amino-group carrier protein]-C-terminal-gamma-(5-phospho-L-glutamyl)-L-glutamate + ADP [RHEA:52632]
Member: [amino-group carrier protein]-6-phospho-L-2-aminoadipate reductase (EC 1.2.1.103); [amino-group carrier protein]-5-phospho-L-glutamate reductase (EC 1.2.1.106). Genes: lysY (DV733_03390, A0A4D6HB09)
  [amino-group carrier protein]-C-terminal-N-(1-carboxy-5-oxopentan-1-yl)-L-glutamine + phosphate + NADP(+) = [amino-group carrier protein]-C-terminal-N-(1-carboxy-5-phosphooxy-5-oxopentan-1-yl)-L-glutamine + NADPH + H(+) [RHEA:41948]
  [amino-group carrier protein]-C-terminal-gamma-(L-glutamyl-5-semialdehyde)-L-glutamate + phosphate + NADP(+) = [amino-group carrier protein]-C-terminal-gamma-(5-phospho-L-glutamyl)-L-glutamate + NADPH + H(+) [RHEA:52668]
Member: [amino group carrier protein]-lysine hydrolase (EC 3.5.1.130); [amino group carrier protein]-ornithine hydrolase (EC 3.5.1.132). Genes: lysK (DV733_03375, A0A4D6H9J1)
  [amino-group carrier protein]-C-terminal-gamma-(L-lysyl)-L-glutamate + H2O = [amino-group carrier protein]-C-terminal-L-glutamate + L-lysine [RHEA:48684]
  [amino-group carrier protein]-C-terminal-gamma-(L-ornithyl)-L-glutamate + H2O = [amino-group carrier protein]-C-terminal-L-glutamate + L-ornithine [RHEA:52676]
Member: [amino-group carrier protein]-gamma-(L-ornithyl)-L-glutamate aminotransferase (EC 2.6.1.124); [amino group carrier protein]-gamma-(L-lysyl)-L-glutamate aminotransferase (EC 2.6.1.118). Genes: lysJ (DV733_03380, A0A4D6HAT1)
  [amino-group carrier protein]-C-terminal-gamma-(L-ornithyl)-L-glutamate + 2-oxoglutarate = [amino-group carrier protein]-C-terminal-gamma-(L-glutamyl-5-semialdehyde)-L-glutamate + L-glutamate [RHEA:52672]
  [amino-group carrier protein]-C-terminal-gamma-(L-lysyl)-L-glutamate + 2-oxoglutarate = [amino-group carrier protein]-C-terminal-N-(1-carboxy-5-oxopentan-1-yl)-L-glutamine + L-glutamate [RHEA:41952]
